2763061.3 (emmamglass/ProbioticsAndWomensHealth): Porphyrin and chlorophyll metabolism
Organism: Roseburia lenta
30 reactions and 36 genes.
The model file names no subsystems; reactions are grouped by the subsystem or pathway that their identifiers have in BiGG, VMH, KEGG or MetaCyc, so a group may be only a fragment of its pathway.
Gene identifiers with a prefix, such as bpl:BURPS1106A_1037, appear to be sequence matches in KEGG and can belong to other species.

reaction | equation | compartment | EC | gene rule | PMID
CobT | Nicotinate ribonucleotide + Dimethylbenzimidazole ⇌ Niacin + alpha-Ribazole 5'-phosphate + H+ | cytosol | 2.4.2.21 | bpl:BURPS1106A_1037 or ert:EUR_15710 | -
alpha-ribazole 5-phosphate phosphatase | H2O + alpha-Ribazole 5'-phosphate → alpha-Ribazole + Phosphate | cytosol | 3.1.3.73 | byl:A4V09_05580 or bpb:bpr_I1985 or thep:DYI95_010310 | -
Cobs | alpha-Ribazole + Adenosylcobinamide-GDP ⇌ Calomide + H+ + GMP | cytosol | 2.7.8.26 | ert:EUR_15690 | -
Atp:Cob(I)Alamin Co-Beta-Adenosyltransferase | Cbl + ATP ⇌ Calomide + Triphosphate | cytosol | 2.5.1.17 | bhu:bhn_I2163 or pxv:FXF36_07140 | -
ATP:cobinamide Cobeta-adenosyltransferase | Cobinamide + ATP ⇌ Triphosphate + Adenosyl cobinamide | cytosol | 2.5.1.17 | bhu:bhn_I2163 or pxv:FXF36_07140 | -
ATP:cob(I)yrinic acid-a,c-diamide Cobeta-adenosyltransferase | Cob(I)yrinate diamide + ATP ⇌ Adenosyl cobyrinate diamide + Triphosphate | cytosol | 2.5.1.17 | bhu:bhn_I2163 or pxv:FXF36_07140 | -
adenosylcobyric acid synthase (glutamine-hydrolysing) | Adenosyl cobyrinate diamide + 4 H2O + 4 ATP + 4 L-Glutamine ⇌ Adenosylcobyric acid + 4 ADP + 4 Phosphate + 4 L-Glutamate + 4 H+ | cytosol | 6.3.5.10 | ere:EUBREC_1926 | -
Cobyrinate:L-Glutamine Amido-Ligase (Adp-Forming) | Cobyrinate + 2 H2O + 2 ATP + 2 L-Glutamine ⇌ 2 ADP + 2 Phosphate + 2 L-Glutamate + 2 H+ + Cob(II)yrinate diamide | cytosol | 6.3.5.11 | ert:EUR_15580 | -
rxn06887 | Hydrogenobyrinate + 2 H2O + 2 ATP + 2 L-Glutamine ⇌ 2 ADP + 2 Phosphate + 2 L-Glutamate + 2 H+ + Hydrogenobyrinate diamide | cytosol | 6.3.5.9 | ert:EUR_15580 | -
Hydrogenobyrinic-Acid-A,C-Diamide:Cobalt Cobalt-Ligase (Adp-Forming) | Hydrogenobyrinate diamide + H2O + ATP + Co2+ ⇌ Cob(II)yrinate diamide + ADP + Phosphate + 5 H+ | cytosol | 6.6.1.2 | aja:AJAP_07400 | -
Adenosylcobinamide-Phosphate Synthase | ATP + (R)-1-Aminopropan-2-yl phosphate + Adenosylcobyric acid ⇌ ADP + Phosphate + H+ + Adenosyl cobinamide phosphate | cytosol | 6.3.1.10 | rho:RHOM_09035 | -
rxn04413 | Adenosyl cobinamide + GTP ⇌ Adenosyl cobinamide phosphate + GDP + H+ | cytosol | 2.7.1.156 | rho:RHOM_09045 or rho:RHOM_09055 | -
Adenosyl cobinamide phosphate guanyltransferase | GTP + Adenosyl cobinamide phosphate ⇌ Adenosylcobinamide-GDP + PPi | cytosol | 2.7.7.62 | rho:RHOM_09045 or rho:RHOM_09055 | -
Adenosyl cobinamide kinase | Adenosyl cobinamide + ATP ⇌ Adenosyl cobinamide phosphate + ADP + H+ | cytosol | 2.7.1.156 | rho:RHOM_09045 or rho:RHOM_09055 | -
adenosylcobyric acid:(R)-1-aminopropan-2-ol ligase (ADP-forming) | 1-Aminopropan-2-ol + ATP + Adenosylcobyric acid ⇌ ADP + Phosphate + H+ + Adenosyl cobinamide | cytosol | 6.3.1.10 | rho:RHOM_09035 | -
Magnesium-protoporphyrin IX chelatase | Mg + Protoporphyrin + H2O + ATP ⇌ Mg-protoporphyrin IX + ADP + Phosphate + 3 H+ | cytosol | 6.6.1.1 | tav:G4V39_04015 | -
Anaerobic Cobalt Chelatase | Co2+ + Sirohydrochlorin ⇌ Cobalt-precorrin 2 + 2 H+ | cytosol | 4.99.1.3 | kal:KALB_1452 or rho:RHOM_08995 | -
S-adenosyl-L-methionine:cobalt-factor-II C20-methyltransferase | S-Adenosyl-L-methionine + Cobalt-precorrin 2 ⇌ Cobalt-factor III + S-Adenosyl-homocysteine + H+ | cytosol | 2.1.1.151 | ere:EUBREC_1133 | -
S-Adenosyl-L-Methionine:Cobalt-Precorrin-5B (C1)-Methyltransferase | Cobalt-precorrin 5B + S-Adenosyl-L-methionine ⇌ Cobalt-precorrin 6 + S-Adenosyl-homocysteine + H+ | cytosol | 2.1.1.195 | rix:RO1_08350 or pth:PTH_0951 or shi:Shel_21220 or fpra:CG447_11805 or fpr:FP2_02770 | -
S-Adenosyl-L-Methionine:1-Precorrin-6Y C5,15-Methyltransferase (C-12-Decarboxylating) | Precorrin 6B + 2 S-Adenosyl-L-methionine ⇌ Precorrin 8 + CO2 + 2 S-Adenosyl-homocysteine + 2 H+ | cytosol | 2.1.1.132 | cpor:BED41_15395 or ere:EUBREC_1913 | -
S-Adenosyl-L-methionine:precorrin-3B C17-methyltransferase | Precorrin 3B + S-Adenosyl-L-methionine ⇌ Precorrin 4 + S-Adenosyl-homocysteine + 2 H+ | cytosol | 2.1.1.131 | fgo:C4N16_00305 or bfi:CIY_15480 | -
precorrin-3B C17-methyltransferase | Cobalt-precorrin 3 + S-Adenosyl-L-methionine ⇌ Cobalt-precorrin 4 + S-Adenosyl-homocysteine + H+ | cytosol | 2.1.1.131 | fgo:C4N16_00305 or bfi:CIY_15480 | -
S-adenosyl-L-methionine:precorrin-4 C11 methyltransferase | S-Adenosyl-L-methionine + Precorrin 4 ⇌ Precorrin 5 + S-Adenosyl-homocysteine + H+ | cytosol | 2.1.1.133 | rim:ROI_19930 | -
Precorrin-4 C11-Methyltransferase | S-Adenosyl-L-methionine + Cobalt-precorrin 4 ⇌ S-Adenosyl-homocysteine + Cobalt-precorrin 5 | cytosol | 2.1.1.133 | rim:ROI_19930 | -
S-Adenosyl-L-methionine:precorrin-4 C20-methyltransferase | Precorrin 2 + S-Adenosyl-L-methionine ⇌ Precorrin 3A + S-Adenosyl-homocysteine + H+ | cytosol | 2.1.1.130 | ere:EUBREC_1133 | -
Cobalt-Precorrin5A Hydrolase | Cobalt-precorrin 5 + H2O ⇌ H+ + Acetaldehyde + Cobalt-precorrin 5B | cytosol | 3.7.1.12 | pxv:FXF36_14185 | -
Precorrin 8X 11,12-methylmutase | 3 H+ + Precorrin 8 ⇌ Hydrogenobyrinate | cytosol | 5.4.1.2, 5.4.99.61 | bfi:CIY_15420 | -
precorrin-8X methylmutase | Cobalt-precorrin 8 ⇌ H+ + Cobyrinate | cytosol | 5.4.1.2, 5.4.99.60 | bfi:CIY_15420 | -
L-threonine-O-3-phosphate carboxy-lyase | L-Threonine phosphate + H+ → (R)-1-Aminopropan-2-yl phosphate + CO2 | cytosol | 4.1.1.81 | rix:RO1_09020 or pxv:FXF36_13575 | -
Coproporphyrinogen-Iii:S-Adenosyl-L-Methionine Oxidoreductase(Decarboxylating) | CoproporphyrinogenIII + 2 S-Adenosyl-L-methionine ⇌ ProtoporphyrinogenIX + 2 5'-Deoxyadenosine + 2 CO2 + 2 L-Methionine | cytosol | 1.3.98.3, 1.3.99.22 | dmt:DESME_10785 or cthm:CFE_1917 or pxv:FXF36_11550 or win:WPG_1719 | -